L-proline biosynthesis in Anoxybacillus thermarum

Class: Amino-acid biosynthesis. Proteins placed by automatic annotation (unreviewed entries).

Sub-pathway: L-glutamate 5-semialdehyde from L-glutamate
Step 1 of 2: glutamate 5-kinase (EC 2.7.2.11). Genes: proB (LH47_00311, A0A0D0R1H8)
  L-glutamate + ATP = L-glutamyl 5-phosphate + ADP [RHEA:14877]
Step 2 of 2: glutamate-5-semialdehyde dehydrogenase (EC 1.2.1.41). Genes: proA (LH47_00310, A0A0D0QBQ6)
  L-glutamate 5-semialdehyde + phosphate + NADP(+) = L-glutamyl 5-phosphate + NADPH + H(+) [RHEA:19541]

Sub-pathway: L-glutamate 5-semialdehyde from L-ornithine
Step 1 of 1: ornithine aminotransferase (EC 2.6.1.13). Genes: rocD (LH47_00134, A0A0D0QC78)
  a 2-oxocarboxylate + L-ornithine = L-glutamate 5-semialdehyde + an L-alpha-amino acid [RHEA:13877]

Sub-pathway: L-proline from L-glutamate 5-semialdehyde
Step 1 of 1: pyrroline-5-carboxylate reductase (EC 1.5.1.2). Genes: proC (LH47_01490, A0A0D0RRV8)
  L-proline + NAD(+) = (S)-1-pyrroline-5-carboxylate + NADH + 2 H(+) [RHEA:14105]
  L-proline + NADP(+) = (S)-1-pyrroline-5-carboxylate + NADPH + 2 H(+) [RHEA:14109]
Step 1 of 1: pyrroline-5-carboxylate reductase (EC 1.5.1.2). Genes: proC (LH47_01125, A0A0D0RZE8)
  L-proline + NADP(+) = (S)-1-pyrroline-5-carboxylate + NADPH + 2 H(+) [RHEA:14109]
  L-proline + NAD(+) = (S)-1-pyrroline-5-carboxylate + NADH + 2 H(+) [RHEA:14105]
